Organism: Corallococcus exiguus. Proteins placed by automatic annotation (unreviewed entries).

Sub-pathway: spermidine from putrescine
Step 1 of 1: spermidine synthase (EC 2.5.1.16). Genes: speE (GTZ93_05110, A0A7X4Y5A9), speE (GTZ93_19145, A0A7X4YB18)
  S-adenosyl 3-(methylsulfanyl)propylamine + putrescine = S-methyl-5'-thioadenosine + spermidine + H(+) [RHEA:12721]

Pathway: spermidine biosynthesis (amine and polyamine biosynthesis) in Corallococcus exiguus.
